A KEGG organism pathway
Organism: Heyndrickxia vini (Prokaryotes > Bacteria > Bacilli > Heyndrickxia)
Genes are placed on KEGG's reference pathway by orthology. The organism may not use every step.
Only part of this genome's gene assignments is listed here.

## Interactions and regulation (reference wiring, genes placed by orthology)
beta-Lactam antibiotics inhibits I5776_09290 [mrcA], I5776_14795 [pbp2A] and I5776_01910 [abcA].
beta-Lactam antibiotics indirectly activates I5776_02110 [oppB]/I5776_02120 [oppD]/I5776_18305 [oppD].
beta-Lactam antibiotics activates blaR1.
I5776_02110 [oppB]/I5776_02120 [oppD]/I5776_18305 [oppD] indirectly activates nagZ/I5776_18075 [nagZ].

## Genes
nagZ (I5776_04040): beta-N-acetylhexosaminidase [K01207; EC 3.2.1.52]
I5776_18075: glycoside hydrolase family 3 protein [K01207; EC 3.2.1.52]
blaR1 (I5776_11185): bla regulator protein blaR1 [K02172]
I5776_09290: PBP1A family penicillin-binding protein [K05366; EC 2.4.99.28, 3.4.16.4]
I5776_14795: penicillin-binding protein 1A [K12555; EC 2.4.99.28, 3.4.16.4]
I5776_02110: ABC transporter permease [K15581]
I5776_02120: ABC transporter ATP-binding protein [K15583]
I5776_18305: ABC transporter ATP-binding protein [K15583]
I5776_01910: ABC transporter ATP-binding protein [K18104; EC 7.6.2.2]
I5776_11195: penicillin-binding protein [K18149]

This pathway is beta-Lactam resistance - Heyndrickxia vini.
KEGG pathway bvj01501
Class: Human Diseases > Drug resistance: antimicrobial

The beta-lactam antibiotics are the most widely used group of antibiotics, which exert their effect by interfering with the structural crosslinking of peptidoglycans in bacterial cell walls. Over the past decades, a rapid increase in the number of beta-lactam-resistant clinical isolates is observed. Bacterial resistance to beta-lactam antibiotics can be achieved by any of the following strategies: producing inactivating enzymes called beta-lactamases, altering the beta-lactam targets of penicillin-binding proteins (PBPs), reducing transport of beta-lactams into the periplasmic space via changes in porins, and using the mechanisms for exclusion of beta-lactams by way of efflux pumps. Resistance may result from intrinsic properties of organisms, through gene mutations, and through plasmid- and transposon-specified genes.
